# Lipid metabolism > glycerolipid metabolism > cardiolipin biosynthesis > cardiolipin deacylase

Organism: Cucumis sativus
Source: MapMan bin assignment (MapMan store resource 536)

Genes assigned to this bin (1):
- csav3_2g029300

Identifier: 5.2.8.2
Parent bin: Lipid metabolism > glycerolipid metabolism > cardiolipin biosynthesis
